Pathway: Integrin signaling - Perca flavescens (yellow perch)
KEGG pathway pflv04518
Organism: Perca flavescens (yellow perch) (Eukaryotes > Animals > Fishes > other Teleostei)
Genes are placed on KEGG's reference pathway by orthology. The organism may not use every step.

[Interactions and regulation (reference wiring, genes placed by orthology)]
lamb4 group (lamb4, lama2, lama5, lama3, lama4, lamb1b, lamb1a, lamb2, lamb2l, lamb3, lamc1, lamc2, 114570542 [LAMC3], 114551694 [LAMA1_2]) activates the complex of itgb1a/114564940 [ITGB1] + itga3b/114568873 [ITGA3].
vcam1b activates the complex of itga9 + itgb1a/114564940 [ITGB1].
fn1b activates the complex of itgb1a/114564940 [ITGB1] + itga5/114554385 [ITGA5].
fn1b activates the complex of itgav + itgb1a/114564940 [ITGB1].
col1a1b group (col1a1b, col1a2, col1a1a, col2a1b, col2a1a, col4a6, col4a5, col4a4, col4a3, col4a2, col4a1, col6a3, col6a1, col6a2, col9a1a, col9a3, col9a2, col9a1c, col9a1b, 114564810 [COL4A], 114564811 [COL4A], 114556521 [COL6A], 114556924 [COL6A], 114556932 [COL6A], 114557016 [COL6A], 114563693 [COL6A], 114563800 [COL6A]) activates the complex of itgb1a/114564940 [ITGB1] + itga1.
lamb4 group activates the complex of itgb1a/114564940 [ITGB1] + itga1.
col1a1b group activates the complex of itga2.2 + itgb1a/114564940 [ITGB1].
lamb4 group activates the complex of itga2.2 + itgb1a/114564940 [ITGB1].
chad activates the complex of itga2.2 + itgb1a/114564940 [ITGB1].
reln activates the complex of itgb1a/114564940 [ITGB1] + itga3b/114568873 [ITGA3].
thbs4a group (thbs4a, thbs3a, comp, thbs4b, thbs2a, thbs1a, thbs1b, 114547869 [THBS2S]) activates the complex of itgb1a/114564940 [ITGB1] + itga3b/114568873 [ITGA3].
lamb4 group activates the complex of itgb1a/114564940 [ITGB1] + itga6a/114563374 [ITGA6]/114564899 [ITGA6].
tncb group (tncb, tnxba, tnn, tnr, tnxb, tnca) activates the complex of itga9 + itgb1a/114564940 [ITGB1].
vcam1b activates the complex of itgb1a/114564940 [ITGB1] + itga4.
114547234 [C3] group (114547234 [C3], 114556706 [C3], 114556727 [C3], 114556732 [C3], 114561480 [C3], 114561496 [C3], 114565280 [C3], 114565288 [C3], 114565298 [C3], 114566131 [C3], 114566147 [C3], 114571643 [C3]) activates itgb2.
fga/fgb/fgg activates itgb2.
fn1b activates the complex of itga8 + itgb1a/114564940 [ITGB1].
vtna/vtnb activates the complex of itga8 + itgb1a/114564940 [ITGB1].
tncb group activates the complex of itga8 + itgb1a/114564940 [ITGB1].
fbn1 activates the complex of itgb1a/114564940 [ITGB1] + itga5/114554385 [ITGA5].
thbs4a group activates the complex of itgb1a/114564940 [ITGB1] + itga5/114554385 [ITGA5].
vtna/vtnb activates the complex of itgav + itgb1a/114564940 [ITGB1].
vtna/vtnb activates the complex of itgav + itgb3b/itgb3a.
fn1b activates the complex of itgav + itgb3b/itgb3a.
vwf activates the complex of itgav + itgb3b/itgb3a.
col1a1b group activates the complex of itga10 + itgb1a/114564940 [ITGB1].
col1a1b group activates the complex of itga11a/itga11b + itgb1a/114564940 [ITGB1].
lamb4 group activates the complex of itgb1a/114564940 [ITGB1] + itga7.
lamb4 group activates the complex of itga6a/114563374 [ITGA6]/114564899 [ITGA6] + itgb4.
fn1b activates itga4.
fn1b activates the complex of itgb1a/114564940 [ITGB1] + itga4.
thbs4a group activates the complex of itgb1a/114564940 [ITGB1] + itga4.
vcam1b activates itga4.
114547234 [C3] group activates itgb2.
fga/fgb/fgg activates itgb2.
vcam1b activates itgb2.
fga/fgb/fgg activates itgb2.
The complex of npnta/114574042 [NPNT] + frem1a group (frem1a, frem2b, frem1b, frem2) + fras1 activates the complex of itga8 + itgb1a/114564940 [ITGB1].
fn1b activates itgb3b/itgb3a.
vwf activates itgb3b/itgb3a.
thbs4a group activates itgb3b/itgb3a.
fga/fgb/fgg activates itgb3b/itgb3a.
thbs4a group activates the complex of itgav + itgb3b/itgb3a.
vtna/vtnb activates the complex of itgav + itgb5.
fga/fgb/fgg activates the complex of itgav + itgb3b/itgb3a.
tgfb1a activates the complex of itgav + itgb5.
fn1b activates itgb2.
vtna/vtnb activates itgb3b/itgb3a.
fn1b activates the complex of itgb6 + itgav.
tncb group activates the complex of itgb6 + itgav.
fn1b activates the complex of itgb8 + itgav.
tgfb1a activates the complex of itgb6 + itgav.
tgfb1a activates the complex of itgb8 + itgav.
chad group (chad, col1a1b, col1a2, col1a1a, col2a1b, col2a1a, col4a6, col4a5, col4a4, col4a3, col4a2, col4a1, col6a3, col6a1, col6a2, col9a1a, col9a3, col9a2, col9a1c, col9a1b, thbs4a, thbs3a, comp, thbs4b, thbs2a, frem1a, frem2b, frem1b, frem2, fbn1, fga, fgb, fgg, lamb4, fn1b, npnta, lama2, tncb, tnxba, tnn, tnr, tnxb, tnca, lama5, lama3, lama4, lamb1b, lamb1a, lamb2, lamb2l, lamb3, lamc1, lamc2, reln, tgfb1a, thbs1a, thbs1b, vcam1b, vtna, vtnb, vwf, fras1, cdh31, 114570542 [LAMC3], 114564810 [COL4A], 114564811 [COL4A], 114556521 [COL6A], 114556924 [COL6A], 114556932 [COL6A], 114557016 [COL6A], 114563693 [COL6A], 114563800 [COL6A], 114547869 [THBS2S], 114574042 [NPNT], 114551694 [LAMA1_2], 114547234 [C3], 114556706 [C3], 114556727 [C3], 114556732 [C3], 114561480 [C3], 114561496 [C3], 114565280 [C3], 114565288 [C3], 114565298 [C3], 114566131 [C3], 114566147 [C3], 114571643 [C3], 114552230 [CDH1], 114552662 [CDH1], 114553195 [CDH1], 114560085 [CDH1]) activates the complex of itgb1a group (itgb1a, itgb2, itgb3b, itgb3a, itgb4, itgb5, itgb6, itgb8, 114564940 [ITGB1]) + itga11a group (itga11a, itga11b, itga6a, itga1, itga2.2, itga3b, itga4, itga5, itga7, itga9, zmp:0000001082, itgav, itga10, itga8, 114563374 [ITGA6], 114564899 [ITGA6], 114568873 [ITGA3], 114554385 [ITGA5]).
The complex of itgb1a group + itga11a group activates flna/flnba, tln2a/tln2b/tln1, vcl/114571921 [VCL], pxn/pxnb, actn1/actn4, fermt2/fermt1/fermt3b, the complex of parvb/parvg/114560159 [PARV] + ilk, ptk2aa/114557222 [PTK2] and src/114554227 [SRC].
pxn/pxnb activates actb2 group (actb2, 114556359 [ACTB_G1], 114564075 [ACTB_G1], 114564303 [ACTB_G1]).
vcl/114571921 [VCL] activates actb2 group.
tln2a/tln2b/tln1 activates actb2 group.
flna/flnba activates actb2 group.
The complex of parvb/parvg/114560159 [PARV] + ilk activates actb2 group and arhgef6.
arhgef6 activates rac1 group (rac1, rac1b, rac2, rac3b) and cdc42l group (cdc42l, 114554917 [CDC42], 114559266 [CDC42], 114567735 [CDC42]).
cdc42l group indirectly activates actb2 group.
rac1 group indirectly activates actb2 group.
actn1/actn4 activates actb2 group.
src/114554227 [SRC] activates pik3r3b group (pik3r3b, pik3r2, pik3r1, pik3cb, pik3cd, pik3ca, 114555608 [PIK3R1_2_3], 114561270 [PIK3R1_2_3], 114566080 [PIK3R1_2_3], 114545581 [PIK3CA_B_D], 114565044 [PIK3CA_B_D]).
pik3r3b group indirectly activates akt1 group (akt1, akt3b, akt3a, 114552505 [AKT], 114566492 [AKT]).
akt1 group activates mtor by phosphorylation.
ptk2aa/114557222 [PTK2] activates pik3r3b group.
ilk inhibits gsk3ba by phosphorylation.
ilk activates akt1 group by phosphorylation.
gsk3ba inhibits ctnnb1/114567890 [CTNNB1] by phosphorylation.
ctnnb1/114567890 [CTNNB1] indirectly activates ccnd1 group (ccnd1, ccnd2a, ccndx, ccnd3, 114560618 [CCND1], 114550465 [CCND2]).
egf group (egf, vegfd, vegfc, hgfa, hgfb, igf1, igf3, pdgfab, pdgfba, pgfb, pdgfd, pdgfc, vegfaa, vegfba, vegfab, 114550825 [VEGFC_D], 114564713 [PDGFA], 114573284 [PGF]) activates egfra group (egfra, erbb2, flt1, kdrl, flt4, igf1rb, igf1ra, kdr, met, pdgfra, pdgfrb, 114548913 [EGFR], 114566403 [PDGFRB]).
egfra group binds nck2a.

[Genes]
114545581: LOW QUALITY PROTEIN: phosphatidylinositol 4,5-bisphosphate 3-kinase catalytic subunit alpha isoform-like [K00922; EC 2.7.1.153]
pik3cb (114552427): phosphatidylinositol 4,5-bisphosphate 3-kinase catalytic subunit beta isoform [K00922; EC 2.7.1.153]
pik3cd (114558791): phosphatidylinositol 4,5-bisphosphate 3-kinase catalytic subunit delta isoform [K00922; EC 2.7.1.153]
pik3ca (114561210): phosphatidylinositol 4,5-bisphosphate 3-kinase catalytic subunit alpha isoform isoform X1 [K00922; EC 2.7.1.153]
114565044: phosphatidylinositol 4,5-bisphosphate 3-kinase catalytic subunit alpha isoform [K00922; EC 2.7.1.153]
ctnnb1 (114556866): catenin beta-1 [K02105]
114567890: catenin beta 1 [K02105]
114555608: phosphatidylinositol 3-kinase regulatory subunit alpha-like [K02649]
pik3r3b (114561139): phosphatidylinositol 3-kinase regulatory subunit gamma-like isoform X1 [K02649]
114561270: phosphatidylinositol 3-kinase regulatory subunit gamma-like isoform X1 [K02649]
pik3r2 (114564919): phosphatidylinositol 3-kinase regulatory subunit gamma-like [K02649]
114566080: phosphatidylinositol 3-kinase regulatory subunit gamma-like [K02649]
pik3r1 (114570516): phosphatidylinositol 3-kinase regulatory subunit alpha isoform X1 [K02649]
gsk3ba (114563778): glycogen synthase kinase-3 beta isoform X1 [K03083; EC 2.7.11.26]
vwf (114560628): LOW QUALITY PROTEIN: von Willebrand factor-like [K03900]
fga (114545661): fibrinogen alpha chain [K03903]
fgb (114545709): fibrinogen beta chain [K03904]
fgg (114573263): fibrinogen gamma chain [K03905]
114547234: complement C3-like [K03990]
114556706: complement C3-like [K03990]
114556727: complement C3-like [K03990]
114556732: complement C3-like [K03990]
114561480: complement C3-like isoform X1 [K03990]
114561496: complement C3-like [K03990]
114565280: complement C3-like [K03990]
114565288: complement C3-like [K03990]
114565298: complement C3-like [K03990]
114566131: complement C3-like [K03990]
114566147: complement C3-like [K03990]
114571643: complement C3-like [K03990]
egf (114563345): pro-epidermal growth factor [K04357]
114564713: platelet-derived growth factor subunit A-like [K04359]
pdgfab (114570050): platelet-derived growth factor subunit A [K04359]
114548913: melanoma receptor tyrosine-protein kinase-like [K04361; EC 2.7.10.1]
egfra (114564973): epidermal growth factor receptor [K04361; EC 2.7.10.1]
pdgfra (114561192): platelet-derived growth factor receptor alpha [K04363; EC 2.7.10.1]
rac1 (114547620): ras-related C3 botulinum toxin substrate 1 [K04392]
rac1b (114569702): ras-related C3 botulinum toxin substrate 1-like [K04392]
114554917: cell division control protein 42 homolog [K04393]
cdc42l (114557534): cell division control protein 42 homolog [K04393]
114559266: cell division control protein 42 homolog isoform X1 [K04393]
114567735: cell division control protein 42 homolog [K04393]
flna (114559340): filamin-A-like isoform X1 [K04437]
akt1 (114546570): RAC-alpha serine/threonine-protein kinase [K04456; EC 2.7.11.1]
akt3b (114548453): RAC-gamma serine/threonine-protein kinase-like [K04456; EC 2.7.11.1]
114552505: RAC-beta serine/threonine-protein kinase [K04456; EC 2.7.11.1]
114566492: RAC-beta serine/threonine-protein kinase-like [K04456; EC 2.7.11.1]
akt3a (114572548): RAC-gamma serine/threonine-protein kinase isoform X1 [K04456; EC 2.7.11.1]
ccnd1 (114552928): G1/S-specific cyclin-D1 [K04503]
114560618: G1/S-specific cyclin-D1 [K04503]
114547869: thrombospondin-2-like [K04659]
thbs4a (114555311): thrombospondin-4-B-like isoform X1 [K04659]
thbs3a (114557861): thrombospondin-3 [K04659]
comp (114561141): cartilage oligomeric matrix protein [K04659]
thbs4b (114570660): thrombospondin-4-B isoform X1 [K04659]
thbs2a (114571758): thrombospondin-2 isoform X1 [K04659]
erbb2 (114547884): receptor tyrosine-protein kinase erbB-2 isoform X1 [K05083; EC 2.7.10.1]
igf1rb (114560454): insulin-like growth factor 1 receptor [K05087; EC 2.7.10.1]
igf1ra (114560702): insulin-like growth factor 1 receptor isoform X1 [K05087; EC 2.7.10.1]
pdgfrb (114562615): platelet-derived growth factor receptor beta isoform X1 [K05089; EC 2.7.10.1]
114566403: platelet-derived growth factor receptor beta-like [K05089; EC 2.7.10.1]
flt1 (114549359): vascular endothelial growth factor receptor 1 isoform X1 [K05096; EC 2.7.10.1]
kdrl (114562330): vascular endothelial growth factor receptor kdr-like [K05096; EC 2.7.10.1]
flt4 (114562616): vascular endothelial growth factor receptor 3 [K05097; EC 2.7.10.1]
kdr (114561463): vascular endothelial growth factor receptor 2 isoform X1 [K05098; EC 2.7.10.1]
met (114560667): hepatocyte growth factor receptor isoform X1 [K05099; EC 2.7.10.1]
vegfaa (114557256): vascular endothelial growth factor A-A-like isoform X1 [K05448]
vegfba (114562277): vascular endothelial growth factor B [K05448]
vegfab (114572978): vascular endothelial growth factor A isoform X1 [K05448]
114550825: vascular endothelial growth factor C-like [K05449]
vegfd (114558708): vascular endothelial growth factor D isoform X1 [K05449]
vegfc (114564168): vascular endothelial growth factor C [K05449]
pdgfd (114549755): platelet-derived growth factor D isoform X1 [K05450]
pdgfc (114562955): platelet-derived growth factor C isoform X1 [K05450]
igf1 (114549943): insulin-like growth factor I isoform X1 [K05459]
igf3 (114559177): insulin-like growth factor 1 [K05459]
hgfa (114550128): hepatocyte growth factor-like [K05460]
hgfb (114560350): hepatocyte growth factor-like [K05460]
lamc1 (114564774): laminin subunit gamma-1 [K05635]
lamb1b (114549974): laminin subunit beta-1-like [K05636]
lamb1a (114560593): laminin subunit beta-1-like [K05636]
114551694: LOW QUALITY PROTEIN: laminin subunit alpha-1-like [K05637]
lama2 (114572804): laminin subunit alpha-2 isoform X1 [K05637]
114552230: B-cadherin-like [K05689]
114552662: B-cadherin-like [K05689]
114553195: B-cadherin-like [K05689]
114560085: B-cadherin-like [K05689]
cdh31 (114572218): B-cadherin-like isoform X1 [K05689]
114556359: actin beta/gamma 1 [K05692]
114564075: actin, cytoplasmic 2-like isoform X1 [K05692]
114564303: actin, cytoplasmic 2 [K05692]
actb2 (114568982): actin, cytoplasmic 1 [K05692]
actn1 (114546495): alpha-actinin-1 isoform X1 [K05699]
actn4 (114550877): alpha-actinin-4-like isoform X1 [K05699]
vcl (114548129): vinculin isoform X1 [K05700]
114571921: vinculin [K05700]
114554227: proto-oncogene tyrosine-protein kinase Src-like isoform X1 [K05704; EC 2.7.10.2]
src (114558328): proto-oncogene tyrosine-protein kinase Src isoform X1 [K05704; EC 2.7.10.2]
fn1b (114560228): fibronectin-like isoform X1 [K05717]
zmp:0000001082 (114567024): integrin alpha-M-like isoform X1 [K05718]
itgb1a (114548960): integrin beta-1 isoform X1 [K05719]
114564940: integrin beta-1-like [K05719]
114557222: focal adhesion kinase 1-like isoform X1 [K05725; EC 2.7.10.2]
ptk2aa (114567908): focal adhesion kinase 1-like isoform X1 [K05725; EC 2.7.10.2]
arhgef6 (114562618): rho guanine nucleotide exchange factor 6 isoform X1 [K05729]
pxn (114553666): paxillin isoform X1 [K05760]
pxnb (114555555): verprolin-like isoform X1 [K05760]
col1a1b (114548727): collagen alpha-1(I) chain-like [K06236]
col1a2 (114567629): collagen alpha-2(I) chain isoform X1 [K06236]
col1a1a (114569989): collagen alpha-1(I) chain-like [K06236]
col4a6 (114546009): collagen alpha-6(IV) chain [K06237]
col4a5 (114546010): LOW QUALITY PROTEIN: collagen alpha-5(IV) chain-like [K06237]
col4a4 (114552971): collagen alpha-4(IV) chain-like [K06237]
col4a3 (114552973): collagen alpha-5(IV) chain-like [K06237]
col4a2 (114563803): collagen alpha-2(IV) chain isoform X1 [K06237]
col4a1 (114563804): collagen alpha-1(IV) chain [K06237]
114564810: collagen alpha-4(IV) chain-like isoform X1 [K06237]
114564811: collagen alpha-5(IV) chain-like [K06237]
114556521: collagen alpha-6(VI) chain-like [K06238]
114556924: collagen alpha-6(VI) chain-like isoform X1 [K06238]
114556932: collagen alpha-6(VI) chain-like [K06238]
114557016: collagen alpha-6(VI) chain-like isoform X1 [K06238]
114563693: LOW QUALITY PROTEIN: collagen alpha-3(VI) chain-like [K06238]
col6a3 (114563694): LOW QUALITY PROTEIN: collagen alpha-3(VI) chain [K06238]
114563800: collagen alpha-2(VI) chain-like [K06238]
col6a1 (114564888): collagen alpha-1(VI) chain [K06238]
col6a2 (114564920): collagen alpha-2(VI) chain-like isoform X1 [K06238]
lama5 (114559067): laminin subunit alpha-5 isoform X1 [K06240]
lama3 (114564806): laminin subunit alpha-3 isoform X1 [K06240]
lama4 (114572757): laminin subunit alpha-4 [K06241]
lamb2 (114558423): laminin subunit beta-2 [K06243]
lamb2l (114559291): laminin subunit beta-2-like [K06243]
lamb3 (114553523): laminin subunit beta-3 [K06244]
lamb4 (114560595): LOW QUALITY PROTEIN: laminin subunit beta-4-like [K06245]
lamc2 (114565533): laminin subunit gamma-2-like [K06246]
114570542: laminin subunit gamma-3-like [K06247]
chad (114547849): chondroadherin [K06248]
reln (114559851): reelin isoform X1 [K06249; EC 3.4.21.-]
vtna (114553230): vitronectin-like [K06251]
vtnb (114567159): vitronectin-like [K06251]
tncb (114555529): tenascin-like isoform X1 [K06252]
tnxba (114557355): tenascin-like [K06252]
tnn (114565106): tenascin-N isoform X1 [K06252]
tnr (114565490): tenascin-R [K06252]
tnxb (114568757): tenascin-X isoform X1 [K06252]
tnca (114571463): tenascin-like isoform X1 [K06252]
tln2a (114550057): talin-2 isoform X1 [K06271]
tln2b (114559553): talin-2 isoform X1 [K06271]
tln1 (114570531): talin-1 isoform X1 [K06271]
ilk (114552620): integrin-linked protein kinase [K06272; EC 2.7.11.1]
ilk (114567223): integrin-linked protein kinase-like [K06272; EC 2.7.11.1]
parvb (114559932): beta-parvin isoform X1 [K06275]
114560159: alpha-parvin [K06275]
parvg (114560849): gamma-parvin [K06275]
itgb2 (114564524): integrin beta-2-like [K06464]
itga1 (114571113): integrin alpha-1 [K06480]
itga2.2 (114555791): integrin alpha-2 isoform X1 [K06481]
itga3b (114547839): integrin alpha-3 [K06482]
114568873: integrin alpha-3-like isoform X1 [K06482]
itga4 (114563808): integrin alpha-4 [K06483]
114554385: integrin alpha-5-like [K06484]
itga5 (114558301): integrin alpha-5-like [K06484]
114563374: integrin alpha-6-like [K06485]
itga6a (114564317): integrin alpha-6 isoform X1 [K06485]
114564899: integrin alpha-6-like isoform X1 [K06485]
itgav (114563523): integrin alpha-V [K06487]
itgb3b (114548400): integrin beta-3 isoform X1 [K06493]
itgb3a (114569063): integrin beta-3-like [K06493]
itgb4 (114547778): integrin beta-4 [K06525]
vcam1b (114561011): vascular cell adhesion molecule 1 [K06527]
itga7 (114554671): integrin alpha-7 isoform X1 [K06583]
itga8 (114557043): integrin alpha-8 [K06584]
itga9 (114572101): integrin alpha-9 isoform X1 [K06585]
itga10 (114556536): integrin alpha-10 [K06586]
itga11a (114559410): integrin alpha-11 isoform X1 [K06587]
itga11b (114560121): integrin alpha-11-like [K06587]
itgb5 (114564531): integrin beta-5 [K06588]
itgb6 (114552855): integrin beta-6 [K06589]
itgb8 (114568626): integrin beta-8 [K06591]
npnta (114566414): nephronectin [K06824]
114574042: nephronectin [K06824]
fbn1 (114556576): fibrillin-1 [K06825]
mtor (114558188): serine/threonine-protein kinase mTOR isoform X1 [K07203; EC 2.7.11.1]
rac2 (114565746): Ras-related C3 botulinum toxin substrate 2 [K07860]
rac3b (114547780): ras-related C3 botulinum toxin substrate 3 isoform X1 [K07861]
col9a1a (114545663): collagen alpha-1(IX) chain-like [K08131]
col9a3 (114558069): collagen alpha-3(IX) chain isoform X1 [K08131]
col9a2 (114567632): collagen alpha-2(IX) chain isoform X1 [K08131]
col9a1c (114568666): collagen alpha-3(IX) chain-like [K08131]
col9a1b (114572084): collagen alpha-1(IX) chain isoform X1 [K08131]
114550465: G1/S-specific cyclin-D2 [K10151]
ccnd2a (114560206): G1/S-specific cyclin-D2 [K10151]
ccndx (114568885): G1/S-specific cyclin-D2 [K10151]
ccnd3 (114553865): G1/S-specific cyclin-D3 [K10152]
tgfb1a (114552362): transforming growth factor beta-1 [K13375]
thbs1a (114546727): thrombospondin-1-like [K16857]
thbs1b (114573037): thrombospondin-1 [K16857]
pgfb (114547115): placenta growth factor-like [K16859]
114573284: vascular endothelial growth factor A-like isoform X1 [K16859]
fermt1 (114572769): kindlin 1 [K17082]
fermt2 (114546341): kindlin 2 [K17083]
fermt3b (114563416): kindlin 3 [K17084]
pdgfba (114548096): uncharacterized protein LOC114548096 isoform X1 [K17386]
col2a1b (114554015): collagen alpha-1(II) chain [K19719]
col2a1a (114558487): collagen alpha-1(II) chain-like [K19719]
nck2a (114563958): NCK adaptor protein 2 [K19862]
fras1 (114555036): extracelluar matrix protein FRAS1 [K23379]
frem1a (114546059): FRAS1-related extracelluar matrix protein 1/2 [K23380]
frem2b (114552592): FRAS1-related extracelluar matrix protein 1/2 [K23380]
frem1b (114562207): FRAS1-related extracelluar matrix protein 1/2 [K23380]
frem2 (114566569): FRAS1-related extracelluar matrix protein 1/2 [K23380]
flnba (114554717): filamin-B isoform X1 [K27392]
